L-lysine biosynthesis via AAA pathway in Pseudogymnoascus destructans 20631-21

Class: Amino-acid biosynthesis. Proteins placed by automatic annotation (unreviewed entries).

Sub-pathway: L-alpha-aminoadipate from 2-oxoglutarate
Step 1 of 5: homocitrate synthase (EC 2.3.3.14). Genes: GMDG_04175 (L8G9Z7)
  acetyl-CoA + 2-oxoglutarate + H2O = (2R)-homocitrate + CoA + H(+) [RHEA:12929]
Step 3 of 5: homoaconitate hydratase (EC 4.2.1.36). Genes: GMDG_08602 (L8G800)
  (2R,3S)-homoisocitrate = cis-homoaconitate + H2O [RHEA:15485]

Sub-pathway: L-lysine from L-alpha-aminoadipate (fungal route)
Step 1 of 3: L-aminoadipate-semialdehyde dehydrogenase (EC 1.2.1.31); L-2-aminoadipate reductase (EC 1.2.1.95). Genes: GMDG_04002 (L8G8M7)
  (S)-2-amino-6-oxohexanoate + NADP(+) + H2O = L-2-aminoadipate + NADPH + 2 H(+) [RHEA:12304]
  (S)-2-amino-6-oxohexanoate + NAD(+) + H2O = L-2-aminoadipate + NADH + 2 H(+) [RHEA:12308]
  (S)-2-amino-6-oxohexanoate + AMP + diphosphate + NADP(+) = L-2-aminoadipate + NADPH + ATP + H(+) [RHEA:46936]
Step 3 of 3: saccharopine dehydrogenase (NAD(+), L-lysine-forming) (EC 1.5.1.7). Genes: GMDG_02557 (L8G2R1)
  L-saccharopine + NAD(+) + H2O = L-lysine + 2-oxoglutarate + NADH + H(+) [RHEA:12440]
